PpGpp biosynthesis in Thioalkalivibrio denitrificans

Class: Purine metabolism. Proteins placed by automatic annotation (unreviewed entries).

Sub-pathway: ppGpp from GDP
Step 1 of 1: guanosine-3',5'-bis(diphosphate) 3'-diphosphatase (EC 3.1.7.2). Genes: B1C78_07720 (A0A1V3NIP4)
  guanosine 3',5'-bis(diphosphate) + H2O = GDP + diphosphate + H(+) [RHEA:14253]
